Gene set: KEGG_U1_SMALL_NUCLEAR_RIBONUCLEOPROTEIN_C
Species: Populus trichocarpa
Database: PlantGSEA
Description: U1 small nuclear ribonucleoprotein C

Genes (1):
Potri.003G058400
